KBase model GCF_001021975.1: Streptomycin biosynthesis
Organism: Chryseobacterium gallinarum
5 reactions and 8 genes.
The model file names no subsystems; reactions are grouped by the subsystem or pathway that their identifiers have in BiGG, VMH, KEGG or MetaCyc, so a group may be only a fragment of its pathway.

reaction | equation | compartment | EC | gene rule | PMID
rxn01675_c0: dTTP:alpha-D-glucose-1-phosphate thymidylyltransferase | Glucose-1-phosphate + TTP <-> PPi + dTDPglucose | cytosol | 2.7.7.24 | OK18_RS10765 and OK18_RS05870 and OK18_RS09580 | -
rxn01997_c0: dTDPglucose 4,6-hydro-lyase | dTDPglucose -> H2O + dTDP-4-oxo-6-deoxy-D-glucose | cytosol | 4.2.1.46 | OK18_RS09590 and OK18_RS07125 | -
rxn02000_c0: dTDP-4-dehydro-6-deoxy-D-glucose 3,5-epimerase | dTDP-4-oxo-6-deoxy-D-glucose <-> dTDP-4-oxo-L-rhamnose | cytosol | 5.1.3.13 | OK18_RS02560 | -
rxn02003_c0: dTDP-6-deoxy-L-mannose:NADP+ 4-oxidoreductase | NADP + dTDP-rhamnose <-> NADPH + H+ + dTDP-4-oxo-L-rhamnose | cytosol | 1.1.1.133 | OK18_RS06040 | -
rxn00216_c0: ATP:D-glucose 6-phosphotransferase | ATP + D-Glucose <-> ADP + H+ + D-glucose-6-phosphate | cytosol | 2.7.1.1, 2.7.1.2 | OK18_RS07160 | -

Genes: OK18_RS02560, OK18_RS09590, OK18_RS07125, OK18_RS10765, OK18_RS05870, OK18_RS09580, OK18_RS07160, OK18_RS06040